A KEGG organism pathway
Organism: Shewanella oneidensis (Prokaryotes > Bacteria > other Gammaproteobacteria > Shewanella)
Genes are placed on KEGG's reference pathway by orthology. The organism may not use every step.

Reactions:
L-Asparagine => L-Aspartate. L-Asparagine + H2O <=> L-Aspartate + Ammonia (R00485, EC 3.5.1.1). Catalysed by L-asparaginase: ansA (SO_2421); L-asparaginase / beta-aspartyl-peptidase: iaaA (SO_2115).
3-Cyano-L-alanine => gamma-Glutamyl-beta-cyanoalanine. 3-Cyano-L-alanine + L-Glutamate <=> gamma-Glutamyl-beta-cyanoalanine + H2O (R03970, EC 2.3.2.2). Catalysed by gamma-glutamyltranspeptidase / glutathione hydrolase: ggtB (SO_0741), ggtA (SO_1952).
3-Aminopropiononitrile => gamma-Glutamyl-beta-aminopropiononitrile. 3-Aminopropiononitrile + L-Glutamate <=> gamma-Glutamyl-beta-aminopropiononitrile + H2O (R03971, EC 2.3.2.2). Catalysed by gamma-glutamyltranspeptidase / glutathione hydrolase: ggtB, ggtA.
Glycine <=> L-Serine. 5,10-Methylenetetrahydrofolate + Glycine + H2O <=> Tetrahydrofolate + L-Serine (R00945, EC 2.1.2.1). Catalysed by glycine hydroxymethyltransferase: glyA (SO_3471).

This pathway is Cyanoamino acid metabolism - Shewanella oneidensis.
KEGG pathway son00460
Class: Metabolism > Metabolism of other amino acids
